Thymidylate biosynthesis in Aquirufa nivalisilvae HME7025

Genome GCF_003143535.1 (Bacteroidota); 1 of 7 orthologous groups present.

- ThyA, Thymidylate synthase (COG0207; EC 2.1.1.45): HME7025_RS05680 (WP_109322699.1, 264 aa)
Not found in this genome: NrdD (COG1328), Dcd (COG0717), Dut (COG0756), Dut2 (COG4508), ThyX (COG1351), Tmk (COG0125)
